Sec pathway in Anaerocolumna cellulosilytica SN021

Genome GCF_014218335.1 (Clostridia); 7 of 9 orthologous groups present.

- SecA, Preprotein translocase subunit SecA (COG0653): acsn021_RS21075 (WP_184091943.1, 856 aa)
- SecE, Preprotein translocase subunit SecE (COG0690): acsn021_RS21245 (WP_184091998.1, 69 aa)
- SecG, Protein translocase subunit SecG (COG1314): acsn021_RS16270 (WP_184093463.1, 78 aa)
- SecY, Preprotein translocase subunit SecY (COG0201): acsn021_RS01860 (WP_184094584.1, 442 aa)
- Srp, Signal recognition particle GTPase Srp/Ffh (COG0541): acsn021_RS13335 (WP_184096156.1, 449 aa)
- FtsY, Signal recognition particle GTPase FtsY (COG0552): acsn021_RS13405 (WP_184095027.1, 307 aa)
- YidC, Membrane protein insertase Oxa1/YidC/SpoIIIJ (COG0706): acsn021_RS22715 (WP_184092846.1, 420 aa)
Not found in this genome: SecB (COG1952), Oxa1 (COG1422)
